Carbon fixation in photosynthetic organisms - Methanoregula boonei
KEGG pathway mbn00710
Organism: Methanoregula boonei (Prokaryotes > Archaea > Methanobacteriota > Methanoregula)
Derived from the reference map by orthology, which does not show that the pathway is active here.
Class: Metabolism > Energy metabolism

[Reductive pentose phosphate cycle (Calvin cycle) (module M00165, partly present)]
(1) CO2 + D-Ribulose 1,5-bisphosphate => 3-Phospho-D-glycerate. D-Ribulose 1,5-bisphosphate + CO2 + H2O <=> 2 3-Phospho-D-glycerate (R00024, EC 4.1.1.39). Catalysed by ribulose-bisphosphate carboxylase large chain: Mboo_1105.
(2) 3-Phospho-D-glycerate => 3-Phospho-D-glyceroyl phosphate. ATP + 3-Phospho-D-glycerate <=> ADP + 3-Phospho-D-glyceroyl phosphate (R01512, EC 2.7.2.3). Catalysed by phosphoglycerate kinase: Mboo_2342, Mboo_1540.
(3) 3-Phospho-D-glyceroyl phosphate => D-Glyceraldehyde 3-phosphate. D-Glyceraldehyde 3-phosphate + Orthophosphate + NAD+ <=> 3-Phospho-D-glyceroyl phosphate + NADH + H+ (R01061, EC 1.2.1.12, 1.2.1.59). Catalysed by glyceraldehyde 3-phosphate dehydrogenase (phosphorylating): Mboo_1283; glyceraldehyde-3-phosphate dehydrogenase (NAD(P)+) (phosphorylating): Mboo_2454. Alternatively: D-Glyceraldehyde 3-phosphate + Orthophosphate + NADP+ <=> 3-Phospho-D-glyceroyl phosphate + NADPH + H+ (R01063, EC 1.2.1.59). Catalysed by glyceraldehyde-3-phosphate dehydrogenase (NAD(P)+) (phosphorylating): Mboo_2454.
(4) D-Glyceraldehyde 3-phosphate <=> Glycerone phosphate (R01015, EC 5.3.1.1). Catalysed by triosephosphate isomerase (TIM): Mboo_1573.
(5) D-Glyceraldehyde 3-phosphate + Glycerone phosphate => D-Fructose 1,6-bisphosphate. D-Fructose 1,6-bisphosphate <=> Glycerone phosphate + D-Glyceraldehyde 3-phosphate (R01068, EC 4.1.2.13). Catalysed by fructose-bisphosphate aldolase, class II: Mboo_1611.
(6) D-Fructose 1,6-bisphosphate => D-Fructose 6-phosphate. D-Fructose 1,6-bisphosphate + H2O <=> D-Fructose 6-phosphate + Orthophosphate (R00762, EC 3.1.3.11). Catalysed by fructose-1,6-bisphosphatase I: Mboo_1610.
(7) D-Fructose 6-phosphate + D-Glyceraldehyde 3-phosphate => D-Erythrose 4-phosphate + D-Xylulose 5-phosphate. Reaction R01067. No gene is listed for this step.
(8) D-Erythrose 4-phosphate + Glycerone phosphate => Sedoheptulose 1,7-bisphosphate. Sedoheptulose 1,7-bisphosphate <=> Glycerone phosphate + D-Erythrose 4-phosphate (R01829, EC 4.1.2.13). Catalysed by fructose-bisphosphate aldolase, class II: Mboo_1611.
(9) From the product of step 7: D-Erythrose 4-phosphate + D-Fructose 6-phosphate => Sedoheptulose 7-phosphate + D-Glyceraldehyde 3-phosphate. Reaction R08575. No gene is listed for this step.
(10) From the product of step 8: Sedoheptulose 1,7-bisphosphate => Sedoheptulose 7-phosphate. Reaction R01845. No gene is listed for this step.
(11) Sedoheptulose 7-phosphate + D-Glyceraldehyde 3-phosphate => D-Ribose 5-phosphate + D-Xylulose 5-phosphate. Reaction R01641. No gene is listed for this step.
(12) D-Ribose 5-phosphate <=> D-Ribulose 5-phosphate (R01056, EC 5.3.1.6). Catalysed by ribose 5-phosphate isomerase A: Mboo_0918.
(13) From the product of step 11: D-Xylulose 5-phosphate => D-Ribulose 5-phosphate. Reaction R01529. No gene is listed for this step.
(14) D-Ribulose 5-phosphate => D-Ribulose 1,5-bisphosphate. ATP + D-Ribulose 5-phosphate <=> ADP + D-Ribulose 1,5-bisphosphate (R01523, EC 2.7.1.19). Catalysed by phosphoribulokinase: Mboo_0275.

[Further reactions]
  Oxaloacetate => (S)-Malate. (S)-Malate + NAD+ <=> Oxaloacetate + NADH + H+ (R00342, EC 1.1.1.37). Catalysed by malate dehydrogenase: Mboo_0492, Mboo_1109.
